Pathway: Biosynthesis of type II polyketide products - Peterkaempfera bronchialis
KEGG pathway stri01057
Organism: Peterkaempfera bronchialis (Prokaryotes > Bacteria > Actinomycetota > Peterkaempfera)
The steps and any description are KEGG's general ones. This genome's genes are matched to them by orthology.
Class: Metabolism > Metabolism of terpenoids and polyketides

Reactions
* Pretetramid => 6-Methylpretetramide. S-Adenosyl-L-methionine + Pretetramid <=> S-Adenosyl-L-homocysteine + 6-Methylpretetramide (R09189, EC 2.1.1.-). Catalysed by C-methyltransferase: C7M71_028875.
* Tetracycline => Chlortetracycline. Tetracycline + FADH2 + Cl- + Oxygen + H+ <=> Chlortetracycline + FAD + 2 H2O (R11478, EC 1.14.19.49). Catalysed by tetracycline 7-halogenase / FADH2 O2-dependent halogenase: C7M71_024630.
* 7,9,12-Octaketide intermediate 3 => Octaketide bicyclic intermediate. 7,9,12-Octaketide intermediate 3 <=> Octaketide bicyclic intermediate + H2O (R09305, EC 4.-.-.-). Catalysed by cyclase: C7M71_009485.
